Organism: Faecalicatena orotica. Proteins placed by automatic annotation (unreviewed entries).

Sub-pathway: L-homoserine from L-aspartate
Step 1 of 3: aspartate kinase (EC 2.7.2.4). Genes: A8806_101440 (A0A2Y9B808), A8806_103117 (A0A2Y9BGX1)
  L-aspartate + ATP = 4-phospho-L-aspartate + ADP [RHEA:23776]
Step 3 of 3: homoserine dehydrogenase (EC 1.1.1.3). Genes: A8806_101784 (A0A2Y9BA60), A8806_101442 (A0A2Y9BB53)
  L-homoserine + NADP(+) = L-aspartate 4-semialdehyde + NADPH + H(+) [RHEA:15761]

Sub-pathway: L-methionine from L-homocysteine (MetH route)
Step 1 of 1: methionine synthase (EC 2.1.1.13). Genes: A8806_101177 (A0A2Y9B797)
  (6S)-5-methyl-5,6,7,8-tetrahydrofolate + L-homocysteine = (6S)-5,6,7,8-tetrahydrofolate + L-methionine [RHEA:11172]

Sub-pathway: O-acetyl-L-homoserine from L-homoserine
Step 1 of 1: homoserine O-acetyltransferase (EC 2.3.1.31). Genes: metAA (A8806_103326, A0A2Y9BB00)
  L-homoserine + acetyl-CoA = O-acetyl-L-homoserine + CoA [RHEA:13701]

Pathway: L-methionine biosynthesis via de novo pathway (amino-acid biosynthesis) in Faecalicatena orotica.
